Protein biosynthesis > organelle machinery > plastidial ribosome > small ribosomal subunit proteome > component psPSRP3
Magnolia biondii, MapMan bin assignment (PLAZA 5.0)

Identifier: 17.7.2.2.23
Parent bin: Protein biosynthesis > organelle machinery > plastidial ribosome > small ribosomal subunit proteome

Genes assigned to this bin (2):
- MBI07_g40356_MAGBIO
- MBI12_g41871_MAGBIO
